Organism: Actinidia chinensis
Source: MapMan bin assignment (PLAZA 5.0)

Biosynthesis (8):
Actinidia09574, Actinidia02427, Actinidia00338, Actinidia10233, Actinidia29001, Actinidia11958, Actinidia32929, Actinidia11467

Modification and degradation (52):
Actinidia01025, Actinidia02539, Actinidia03166, Actinidia03287, Actinidia05018, Actinidia05531, Actinidia06151, Actinidia06802, Actinidia08313, Actinidia08647, Actinidia09834, Actinidia09835, Actinidia12200, Actinidia12377, Actinidia12509, Actinidia13569, Actinidia14279, Actinidia14428, Actinidia16831, Actinidia16832, Actinidia18000, Actinidia18001, Actinidia18042, Actinidia18484, Actinidia18487,
Actinidia18711, Actinidia21349, Actinidia21371, Actinidia21436, Actinidia21503, Actinidia21837, Actinidia21838, Actinidia22805, Actinidia24425, Actinidia24427, Actinidia25012, Actinidia25015, Actinidia26642, Actinidia26946, Actinidia31545, Actinidia31786, Actinidia32069, Actinidia32648, Actinidia33516, Actinidia34216, Actinidia35390, Actinidia35544, Actinidia36641, Actinidia37700, Actinidia39608,
Actinidia39609, Actinidia39610

MapMan bin: Cell wall organisation > pectin > homogalacturonan
Identifier: 21.3.1
Parent bin: Cell wall organisation > pectin
Child terms with annotated genes: Cell wall organisation > pectin > homogalacturonan > biosynthesis (8); Cell wall organisation > pectin > homogalacturonan > modification and degradation (52)
